A KEGG organism pathway
Organism: Ornithinimicrobium avium (Prokaryotes > Bacteria > Actinomycetota > Ornithinimicrobium)
Projected from a reference pathway through KEGG orthologs, so not all of it need apply to this organism.
Only part of this genome's gene assignments is listed here.

Reactions:
  1-Hydroxymethylnaphthalene => 1-Naphthaldehyde. 1-Hydroxymethylnaphthalene + NAD+ <=> 1-Naphthaldehyde + NADH + H+ (R06917, EC 1.1.1.1). Catalysed by alcohol dehydrogenase, propanol-preferring: DV701_18015.
  (2-Naphthyl)methanol => 2-Naphthaldehyde. (2-Naphthyl)methanol + NAD+ <=> 2-Naphthaldehyde + NADH + H+ (R06927, EC 1.1.1.1). Catalysed by alcohol dehydrogenase, propanol-preferring: DV701_18015.

The pathway described above: Naphthalene degradation - Ornithinimicrobium avium
KEGG pathway orn00626
Class: Metabolism > Xenobiotics biodegradation and metabolism
